EMBL GEMs Carnobacterium divergens DSM 20623 66: Carbohydrates and related molecules
Organism: Carnobacterium divergens DSM 20623 66
10 reactions and 8 genes.
The model file names no subsystems; reactions are grouped by the subsystem or pathway that their identifiers have in BiGG, VMH, KEGG or MetaCyc, so a group may be only a fragment of its pathway.

reaction | equation | compartment | EC | gene rule | PMID
ARABRr: Arabinose reductase | L-Arabinose + H+ + NADPH <=> NADP+ + L Arabinitol | cytosol | 1.1.1.2, 1.1.1.21 | DY202_RS04480 | -
BG_CELLB: Beta glucosidase  cellobiose | H2O + Cellobiose => 2 D-Glucose | extracellular space | 3.2.1.21, 3.2.1.74 | DY202_RS12265 | -
BG_MADG: Beta glucosidase  methyl alpha D glucoside | H2O + Alpha Methyl D glucoside => D-Glucose + Methanol | extracellular space | 3.2.1.21 | DY202_RS12265 | -
BG_MBDG: Beta glucosidase | H2O + Beta Methylglucoside => D-Glucose + Methanol | extracellular space | 3.2.1.21 | DY202_RS12265 | -
GLXCBL: Glyoxalate carboligase | 2 Glyoxylate + H+ => CO2 + 2 Hydroxy 3 oxopropanoate | cytosol | 4.1.1.47 | - | -
HOXPRx: 2 hydroxy 3 oxopropionate reductase  NAD | (R)-Glycerate + NAD+ <=> H+ + NADH + 2 Hydroxy 3 oxopropanoate | cytosol | 1.1.1, 1.1.1.60 | DY202_RS05065 | -
GNKr: Gluconokinase | ATP + D Gluconate => 6-Phospho-D-gluconate + ADP + H+ | cytosol | 2.7.1.12 | gntK | -
MLTG6: Maltodextrin glucosidase  dextrin | 2 H2O + Dextrin => 2 D-Glucose | cytosol | - | DY202_RS04185 | -
PGMT_B: B phosphoglucomutase | Beta D glucose 6 phosphate <=> Beta D Glucose 1 phosphate | cytosol | 5.4.2.6 | pgmB | -
S6PG: Salicin 6 phosphate glucohydrolase | H2O + Salicin 6-phosphate => D-Glucose 6-phosphate + 2 Hydroxymethyl phenol | cytosol | 3.2.1.86 | DY202_RS10705 or DY202_RS00915 | -

Genes: DY202_RS04480, DY202_RS12265, gntK, DY202_RS05065, DY202_RS04185, pgmB, DY202_RS10705, DY202_RS00915